L-proline degradation into L-glutamate in Nitrosopumilus piranensis

Class: Amino-acid degradation. Proteins placed by automatic annotation (unreviewed entries).

Sub-pathway: L-glutamate from L-proline
Step 1 of 2: proline dehydrogenase (EC 1.5.5.2). Genes: NPIRD3C_1021 (A0A0C5BR48)
  L-proline + a quinone = (S)-1-pyrroline-5-carboxylate + a quinol + H(+) [RHEA:23784]
